# Protein modification > phosphorylation > protein serine/threonine phosphatase superfamily > PPP Fe-Zn-dependent phosphatase families > PP2A-class  phosphatase complexes > scaffold component A

Organism: Setaria italica
Source: MapMan bin assignment (PLAZA 5.0)

Genes assigned to this bin (2):
- Seita.6G000100
- Seita.2G153400

Identifier: 18.4.25.1.2.1
Parent bin: Protein modification > phosphorylation > protein serine/threonine phosphatase superfamily > PPP Fe-Zn-dependent phosphatase families > PP2A-class  phosphatase complexes
